Organism: Yoonia vestfoldensis SKA53. Proteins placed by automatic annotation (unreviewed entries).

Sub-pathway: CDP-diacylglycerol from sn-glycerol 3-phosphate
Step 1 of 3: glycerol-3-phosphate 1-O-acyltransferase (EC 2.3.1.15). Genes: SKA53_14626 (A3V573)
  sn-glycerol 3-phosphate + an acyl-CoA = a 1-acyl-sn-glycero-3-phosphate + CoA [RHEA:15325]
Step 3 of 3: phosphatidate cytidylyltransferase (EC 2.7.7.41). Genes: SKA53_04048 (A3V5Q3)
  a 1,2-diacyl-sn-glycero-3-phosphate + CTP + H(+) = a CDP-1,2-diacyl-sn-glycerol + diphosphate [RHEA:16229]

Pathway: CDP-diacylglycerol biosynthesis (phospholipid metabolism) in Yoonia vestfoldensis SKA53.
